Exchange and demand reactions in Pseudorhodobacter wandonensis KCTC 23672
Subsystem of EMBL GEMs Pseudorhodobacter wandonensis KCTC 23672, a genome-scale metabolic model of Pseudorhodobacter wandonensis KCTC 23672. It holds 140 reactions.

Boundary reactions, extracellular space, both ways: D-Glucose; H2O; 2',3'-Cyclic AMP; 2',3'-Cyclic CMP; 2',3'-Cyclic GMP; 2',3'-Cyclic UMP; 2-Dehydro-D-gluconate; H+; 2-Phosphoglycolate; L-Leucine; 3'-AMP; 3'-cmp; 3'-GMP; 3-Methylbutanoic acid; L-alanine-D-glutamate-meso-2,6-diaminoheptanedioate; 3'-UMP; 4-Hydroxybenzaldehyde; Chloride; L-alanine-D-glutamate-meso-2,6-diaminoheptanedioate-D-alanine; Dextrin; L-Arabinose; Acetaldehyde; Acetate; Choline; Phosphate; Ammonium; L-Asparagine; L-Glutamine; Glycine; L-Arginine; Maltose; N-Acetyl-D-glucosamine(anhydrous)N-Acetylmuramic acid; D Arabinose; Fe3+; L-Lysine; Ornithine; Potassium; L-Proline; Methanol; R R 2 3 Butanediol; Butanol; Butanesulfonate; Butyrate (n-C4:0); Benzaldehyde; Benzoate; Calcium; 1,5-Diaminopentane; Choline sulfate; Citrate; Magnesium; Mn2+; Co2+; Zinc; Succinate; Formate; Oxalate; CO2; Cu2+; Cu+; O2; Diacetyl; Decanoate (n-C10:0); D-Lactate; Deoxyribose; D-Serine; Phosphoethanolamine KDO(2)-lipid (A); D-Galacturonate; Ethanolamine; Ethanesulfonate; Ethanol; H2; Fe2+; Enterochelin; Fe-enterobactin; D-Fructose; D-Galactose; D-Galactonate; D Galactarate; D-Galactarate; Galactitol; D-Glucuronate; Glycine betaine; Glycerol; Guanine; Hydrogen sulfide; Hexanesulfonate; L-Histidine; 4-Hydroxyphenylacetate; Hypoxanthine; Taurine; L-Isoleucine; Isethionic acid; KDO(2)-lipid IV(A); Lactose; L-Lyxose; Maltoheptaose; L-Methionine; Molybdate; Methanesulfonate; NMN; Nitrite; Nitrate; Nitric oxide; Undecaprenyl diphosphate galactose-rhamnose-mannose-abequose-acetyl; Octanoate (n-C8:0); Phenylacetic acid; Phthiocerol dimycocerosate A (Mtb); Propionate (n-C3:0); L-Prolinylglycine; Putrescine; Pyridoxine; Pyruvate; Sulfate; Urate; L-Valine; Raffinose; Spermidine; Urea; D-Ribose; L-Rhamnose; Salmochelin-S4-Fe-III; Salmochelin-S4; D-Sorbitol; Sulfur; Sucrose; Sulfoacetate; Thiamin; Toluene; Trehalose; Thiosulfate; Vanillin; Xanthine; D-Xylose.
Boundary reactions, cytosol, leaves the system: 2-Octaprenyl-6-hydroxyphenol; 4-Hydroxy-benzyl alcohol; 5'-deoxyribose; Bis-molybdopterin guanine dinucleotide; Heme O; Lipoate (protein bound); Siroheme.